Sphingolipid metabolism in Aureobasidium subglaciale EXF-2481

Class: Lipid metabolism. Proteins placed by automatic annotation (unreviewed entries).

Member: sphingolipid 4-desaturase (EC 1.14.19.17). Genes: AUEXF2481DRAFT_61383 (A0A074YR75)
  an N-acylsphinganine + 2 Fe(II)-[cytochrome b5] + O2 + 2 H(+) = an N-acylsphing-4-enine + 2 Fe(III)-[cytochrome b5] + 2 H2O [RHEA:46544]
Other members. Genes: AUEXF2481DRAFT_2116 (A0A074YKF5), AUEXF2481DRAFT_76399 (A0A074YQ48), AUEXF2481DRAFT_196385 (A0A074Z071)
